Methylglyoxal degradation in Amaricoccus solimangrovi

Class: Secondary metabolite metabolism. Proteins placed by automatic annotation (unreviewed entries).

Sub-pathway: (R)-lactate from methylglyoxal
Step 2 of 2: hydroxyacylglutathione hydrolase (EC 3.1.2.6). Genes: gloB (FJM51_05910, A0A501WYQ5)
  an S-(2-hydroxyacyl)glutathione + H2O = a 2-hydroxy carboxylate + glutathione + H(+) [RHEA:21864]
